homocarnosinosis pathway
Canis lupus familiaris, Rat Genome Database Pathway Ontology annotations

The pathway involved in a progressive neurologic disorder resulting from a deficiency of homocarnosinase.

Identifier: PW:0001979
Synonyms: HOMOCARNOSINASE DEFICIENCY PATHWAY; homocarnosinosis disease pathway
Parent terms: is a inborn error of amino acid metabolism pathway; is a inborn error of brain metabolic pathway
Evidence codes: ISO sequence orthology

Genes annotated directly: ISO from SMPDB (23):
ABAT, ALDH4A1, ALDH5A1, CAD, CPS1, EARS2, GAD1, GCLC, GCLM, GFPT1, GLS2, GLUD1, GLUL, GMPS, GNPNAT1, GOT2, GPT, GSR, GSS, NADSYN1, NAGK, PPAT, QARS1
